Organism: Rattus norvegicus (translated from human by orthology)
Modification: phosphorylation
Evidence: text mining, prediction, high-throughput screens or automatic expansion of pathway diagrams; not curated as such by hand; the effect may be indirect

Proteins and sites reported downstream:
Phb2: Ser286 [PhosphoNetworks]

Upstream protein: Camk1d